Folate metabolism in Lachnospiraceae nov ERR2221285
Subsystem of AGORA2 Lachnospiraceae nov ERR2221285, a genome-scale metabolic model of Lachnospiraceae nov ERR2221285, version 2.01. It holds 14 reactions and 13 genes.
Reactions are grouped by the subsystem they have in other AGORA2 strains.

1. 4-amino-4-deoxychorismate synthase, EC 2.6.1.85
   chorismate + L-glutamine -> 4-amino-4-deoxychorismate + L-glutamate  (cytoplasm)
   Genes: ERR2221285.contigs.RAST.CDS.6188
   MetaNetX MNXR30623

2. dihydrofolate synthase, EC 6.3.2.12
   ATP + Dihydropteroate + L-glutamate -> ADP + 7,8-Dihydrofolate + H+ + phosphate  (cytoplasm)
   Genes: ERR2221285.contigs.RAST.CDS.5607 and ERR2221285.contigs.RAST.CDS.5607
   MetaNetX MNXR32670

3. dihydrofolate reductase, EC 1.5.1.3
   7,8-Dihydrofolate + NADP+ <-> Folate + NADPH  (cytoplasm)
   Genes: ERR2221285.contigs.RAST.CDS.1331 or ERR2221285.contigs.RAST.CDS.3832 or ERR2221285.contigs.RAST.CDS.1333
   MetaNetX MNXR2269

4. Dihydrofolate Reductase, EC 1.5.1.3
   7,8-Dihydrofolate + H+ + NADPH <-> NADP+ + 5,6,7,8-Tetrahydrofolate  (cytoplasm)
   Genes: ERR2221285.contigs.RAST.CDS.3832 or ERR2221285.contigs.RAST.CDS.1333 or ERR2221285.contigs.RAST.CDS.1331
   Rhea 15012; KEGG R00939; MetaNetX MNXR97401

5. TetrahydrofolateL-glutamate gamma-ligase (ADP-forming), EC 6.3.2.17
   ATP + L-glutamate + 5,6,7,8-Tetrahydrofolate -> ADP + H+ + phosphate + Tetrahydrofolyl-[Glu](2)  (cytoplasm)
   Genes: ERR2221285.contigs.RAST.CDS.5607 and ERR2221285.contigs.RAST.CDS.5607
   MetaNetX MNXR82872

6. Formate-Tetrahydrofolate Ligase, EC 6.3.2.17
   ATP + Formate + 5,6,7,8-Tetrahydrofolate -> 10-Formyltetrahydrofolate + ADP + phosphate  (cytoplasm)
   Genes: ERR2221285.contigs.RAST.CDS.1666
   MetaNetX MNXR2319

7. Folylpolyglutamate Synthetase (10Fthf), EC 6.3.2.17
   10-Formyltetrahydrofolate + ATP + 4 L-glutamate -> 10-formyltetrahydrofolate-[Glu](5) + ADP + 3 H2O + H+ + phosphate  (cytoplasm)
   Genes: ERR2221285.contigs.RAST.CDS.5607 and ERR2221285.contigs.RAST.CDS.5607
   MetaNetX MNXR81305

8. Methenyltetrahydrofolate Cyclohydrolase, EC 3.5.4.9
   H2O + 5,10-Methenyltetrahydrofolate <-> 10-Formyltetrahydrofolate + H+  (cytoplasm)
   Genes: ERR2221285.contigs.RAST.CDS.1666 or (ERR2221285.contigs.RAST.CDS.2570 and ERR2221285.contigs.RAST.CDS.2570)
   Rhea 23703; KEGG R01655; MetaNetX MNXR101748

9. alkaline phosphatase (Dihydroneopterin), EC 3.1.3.1
   7,8-dihydroneopterin 3-triphosphate(4-) + 3 H2O -> Dihydroneopterin + 2 H+ + 3 phosphate  (cytoplasm)
   Genes: ERR2221285.contigs.RAST.CDS.2993
   MetaNetX MNXR603

10. Meso-diaminopimelate D-dehydrogenase, EC 1.4.1.16
   meso-2,6-Diaminoheptanedioate + H2O + NADP+ <-> H+ + L-2-Amino-6-oxopimelate + NADPH + Ammonium  (cytoplasm)
   Genes: ERR2221285.contigs.RAST.CDS.1919
   MetaNetX MNXR93769

11. Formiminotetrahydrofolate Cyclodeaminase (Ec 4.3.1.4), EC 3.2.1.18
   5-Formiminotetrahydrofolate + 2 H+ <-> 5,10-Methenyltetrahydrofolate + Ammonium  (cytoplasm)
   Genes: ERR2221285.contigs.RAST.CDS.2569
   MetaNetX MNXR82885

12. Methylenetetrahydrofolate Dehydrogenase (NADP), EC 1.5.1.5
   5,10-Methylenetetrahydrofolate + NADP+ <-> 5,10-Methenyltetrahydrofolate + NADPH  (cytoplasm)
   Genes: ERR2221285.contigs.RAST.CDS.2570 and ERR2221285.contigs.RAST.CDS.2570
   Rhea 22815; KEGG R01220; MetaNetX MNXR101749

13. 5-Formethyltetrahydrofolate Cyclo-Ligase, EC 6.3.3.2
   5-formyltetrahydrofolate(2-) + ATP -> ADP + 5,10-Methenyltetrahydrofolate + phosphate  (cytoplasm)
   Genes: ERR2221285.contigs.RAST.CDS.1590
   Rhea 10491; KEGG R02301; MetaNetX MNXR99668

14. methylenetetrahydrofolate reductase NADPH2, EC 1.5.1.20
   5-Methyltetrahydrofolate + NADP+ <-> 2 H+ + 5,10-Methylenetetrahydrofolate + NADPH  (cytoplasm)
   Genes: ERR2221285.contigs.RAST.CDS.6669 or ERR2221285.contigs.RAST.CDS.2946
   MetaNetX MNXR3645

Genes: ERR2221285.contigs.RAST.CDS.6188, ERR2221285.contigs.RAST.CDS.2993, ERR2221285.contigs.RAST.CDS.1919, ERR2221285.contigs.RAST.CDS.1331, ERR2221285.contigs.RAST.CDS.3832, ERR2221285.contigs.RAST.CDS.1333, ERR2221285.contigs.RAST.CDS.5607, ERR2221285.contigs.RAST.CDS.2569, ERR2221285.contigs.RAST.CDS.1590, ERR2221285.contigs.RAST.CDS.1666, ERR2221285.contigs.RAST.CDS.6669, ERR2221285.contigs.RAST.CDS.2946, ERR2221285.contigs.RAST.CDS.2570